Organism: Mus musculus (translated from human by orthology)

Regulation collected from pathway and interaction resources:
Atf4 (Cyclic AMP-dependent transcription factor ATF-4) induces transcription of [this gene product] [ARACNe-GTEx, ExTRI, HOCOMOCO, JASPAR, ReMap, TRRUST, DoRothEA confidence A; PMID 21737788, 23615711]
Creb1 (Cyclic AMP-responsive element-binding protein 1) induces transcription of [this gene product] [ExTRI, NTNU.Curated; PMID 23615711]
Binding partners, no direction known: Rhox6 [HPRD, InnateDB, SPIKE; PMID 16189514]; Rhox9 [HPRD, InnateDB, SPIKE; PMID 16189514]

Target: Chac1
Identifier: Q8R3J5
Protein name: Glutathione-specific gamma-glutamylcyclotransferase 1